Galactose degradation II

Organism: Prunus persica
Source: Plant Reactome R-PPE-1119452; GO: beta-D-galactose catabolic process via UDP-galactose, Leloir pathway (GO:0033499)

Inferred computationally, by protein orthology, from the curated rice pathway; names of forms and residue numbers follow that pathway's proteins.

Parent pathway: Carbohydrate metabolism

Steps, following the curated links (steps without a link are placed after those that make their inputs), forming a cycle whose starting point here is arbitrary:

Step 1: UTP--glucose-1-phosphate uridylyltransferase
PPi + UDP-Glc => G1P + UTP
Location: cytosol
Catalyst: UTP--glucose-1-phosphate uridylyltransferase, UTP:glucose-1-phosphate uridylyltransferase activity (EC 2.7.7.9)
Where:
  UDP-Glc = UDP-alpha-D-glucose(2-)
  G1P = alpha-D-glucose 1-phosphate(2-)
  UTP--glucose-1-phosphate uridylyltransferase = any of LOC18782008, Homologues of UTP--glucose-1-phosphate uridylyltransferase (LOC_OS09G38030.1)
  Homologues of UTP--glucose-1-phosphate uridylyltransferase (LOC_OS09G38030.1) = any of LOC18787376, LOC18782008
Follows, from another pathway: Phosphoglucomutase (in Starch biosynthesis)
Followed by: step 3, step 2
Leads on, in another pathway, to: Phosphoglucomutase (in Starch biosynthesis); Sucrose-phosphate synthase (in Sucrose biosynthesis); Phosphoglucomutase (plastid stroma) (in Starch biosynthesis)

Step 2: UDP-glucose 4-epimerase
UDP-Gal => UDP-Glc
Location: cytosol
Catalyst: UDP-glucose 4-epimerase, UDP-glucose 4-epimerase activity (EC 5.1.3.2)
Where:
  UDP-Gal = UDP-alpha-D-galactose(2-)
  UDP-glucose 4-epimerase = any of LOC18776204, LOC18776813
Followed by: step 3, step 1

Step 3: Sucrose synthase
Fru + UDP-Glc => Suc + UDP
Location: cytosol
Catalyst: sucrose synthase, sucrose synthase activity (EC 2.4.1.13)
Where:
  Fru = D-fructose
  Suc = sucrose
  sucrose synthase = any of LOC18770262, Sus5, Sus3
Followed by: step 1

Step 4: Galactokinase
ATP + Gal => Gal1P + ADP
Location: cytosol
Catalyst: AGK, galactokinase activity (EC 2.7.1.6)
Where:
  Gal = aldehydo-D-galactose
  Gal1P = alpha-D-galactose 1-phosphate

Participating genes (8): AGK, LOC18770262, LOC18776204, LOC18776813, LOC18782008, LOC18787376, Sus3, Sus5